# Sphingolipid metabolism - Paraburkholderia megapolitana
KEGG pathway pmeg00600
Organism: Paraburkholderia megapolitana (Prokaryotes > Bacteria > Betaproteobacteria > Paraburkholderia)
The steps and any description are KEGG's general ones. This genome's genes are matched to them by orthology.
Class: Metabolism > Lipid metabolism

## Reactions
- Digalactosylceramide => Galactosylceramide. Digalactosylceramide + H2O <=> Galactosylceramide + D-Galactose (R04019, EC 3.2.1.22). Catalysed by alpha-galactosidase: FNZ07_05100, FNZ07_11540, FNZ07_29550.
- Gangliotriaosylceramide-II3 sulfate => Lactosylceramide sulfate. Gangliotriaosylceramide-II3 sulfate + H2O <=> Lactosylceramide sulfate + N-Acetyl-D-galactosamine (R12963, EC 3.2.1.52). Catalysed by hexosaminidase: FNZ07_11645.
- Globoside => alpha-D-Galactosyl-(1->4)-beta-D-galactosyl-(1->4)-beta-D-glucosyl-(1<->1)-ceramide. alpha-D-Galactosyl-(1->4)-beta-D-galactosyl-(1->4)-beta-D-glucosyl-(1<->1)-ceramide + N-Acetyl-D-galactosamine <=> Globoside + H2O (R04184, EC 3.2.1.52). Catalysed by hexosaminidase: FNZ07_11645.
- alpha-D-Galactosyl-(1->4)-beta-D-galactosyl-(1->4)-beta-D-glucosyl-(1<->1)-ceramide => Lactosylceramide. alpha-D-Galactosyl-(1->4)-beta-D-galactosyl-(1->4)-beta-D-glucosyl-(1<->1)-ceramide + H2O <=> D-Galactose + Lactosylceramide (R03618, EC 3.2.1.22). Catalysed by alpha-galactosidase: FNZ07_05100, FNZ07_11540, FNZ07_29550.
- N-Acetyl-D-galactosaminyl-(N-acetylneuraminyl)-D-galactosyl-D-glucosylceramide => GM3. N-Acetyl-D-galactosaminyl-(N-acetylneuraminyl)-D-galactosyl-D-glucosylceramide + H2O <=> GM3 + N-Acetyl-D-galactosamine (R04586, EC 3.2.1.52). Catalysed by hexosaminidase: FNZ07_11645.
- GA2 => Lactosylceramide. GA2 + H2O <=> Lactosylceramide + N-Acetyl-D-galactosamine (R03492, EC 3.2.1.52). Catalysed by hexosaminidase: FNZ07_11645.

## Compounds on the reference map, across all species
L-Serine; Palmitoyl-CoA; N-Acylsphingosine; Sphingosine; Ethanolamine phosphate; Sphingomyelin; Sphinganine; Sphinganine 1-phosphate; Glucosylceramide; Lactosylceramide; Psychosine; Galactosylceramide; 3-Dehydrosphinganine; Ceramide 1-phosphate; D-Glucosylsphingosine; Globoside; Lactosylceramide sulfate; Sphingosyl-phosphocholine; GM3; alpha-D-Galactosyl-(1->4)-beta-D-galactosyl-(1->4)-beta-D-glucosyl-(1<->1)-ceramide; N-Acetyl-D-galactosaminyl-(N-acetylneuraminyl)-D-galactosyl-D-glucosylceramide; D-Galactosyl-N-acetyl-D-galactosaminyl-(N-acetylneuraminyl)-D-galactosyl-D-glucosylceramide; Ceramide 2-aminoethylphosphonate; Ceramide phosphoethanolamine; Sphingosine 1-phosphate; Sulfatide; Digalactosylceramide; Digalactosylceramide sulfate; GM4; GA2; GA1; Dihydroceramide; Phytosphingosine; Phytoceramide; Gangliotriaosylceramide-II3 sulfate

## Related pathways
- Glycine, serine and threonine metabolism
